A KEGG organism pathway
Organism: Pectobacterium sinaloense (Prokaryotes > Bacteria > Enterobacteria > Pectobacterium)
Genes are placed on KEGG's reference pathway by orthology. The organism may not use every step.
Only part of this genome's gene assignments is listed here.

Reaction sequence 1 (genes listed for only part of it)
1. Chorismate <=> Prephenate (R01715, EC 5.4.99.5). Catalysed by chorismate mutase / prephenate dehydratase: pheA (ACSJGL_02865); chorismate mutase / prephenate dehydrogenase: tyrA (ACSJGL_02860).
2. Prephenate => Phenylpyruvate. Prephenate <=> Phenylpyruvate + H2O + CO2 (R01373, EC 4.2.1.51). Catalysed by chorismate mutase / prephenate dehydratase: pheA.
3. Phenylpyruvate <=> L-Phenylalanine. Reaction R00694.

Further reactions
* 2-Dehydro-3-deoxy-D-arabino-heptonate 7-phosphate => 3-Dehydroquinate. 2-Dehydro-3-deoxy-D-arabino-heptonate 7-phosphate <=> 3-Dehydroquinate + Orthophosphate (R03083, EC 4.2.3.4). Catalysed by 3-dehydroquinate synthase: aroB (ACSJGL_20180).
* 3-Dehydroquinate <=> 3-Dehydroshikimate. 3-Dehydroquinate <=> 3-Dehydroshikimate + H2O (R03084, EC 4.2.1.10). Catalysed by 3-dehydroquinate dehydratase II: aroQ (ACSJGL_16630).
* Chorismate => Anthranilate. Chorismate + Ammonia <=> Anthranilate + Pyruvate + H2O (R00985, EC 4.1.3.27). Catalysed by anthranilate synthase component I: ACSJGL_08705.
* Chorismate => Anthranilate. Chorismate + L-Glutamine <=> Anthranilate + Pyruvate + L-Glutamate (R00986, EC 4.1.3.27). Catalysed by anthranilate synthase component I: ACSJGL_08705.
* Prephenate <=> 3-(4-Hydroxyphenyl)pyruvate. Prephenate + NAD+ <=> 3-(4-Hydroxyphenyl)pyruvate + CO2 + NADH + H+ (R01728, EC 1.3.1.12). Catalysed by chorismate mutase / prephenate dehydrogenase: tyrA.
* L-Arogenate => L-Phenylalanine. L-Arogenate <=> L-Phenylalanine + H2O + CO2 (R00691, EC 4.2.1.51). Catalysed by chorismate mutase / prephenate dehydratase: pheA.

Name of this pathway: Phenylalanine, tyrosine and tryptophan biosynthesis - Pectobacterium sinaloense
KEGG pathway psia00400
Class: Metabolism > Amino acid metabolism
